MapMan bin: Phytohormone action > karrikins
Species: Solanum tuberosum
Database: MapMan bin assignment (Mercator4 v7, UniTato)
Identifier: 10.10
Parent bin: Phytohormone action
Child terms with annotated genes: Phytohormone action > karrikins > perception and signalling (10)

Phytohormone action > karrikins > perception and signalling (10):
- Soltu.DM.01G029130
- Soltu.DM.02G007690
- Soltu.DM.02G007700
- Soltu.DM.02G028000
- Soltu.DM.02G028010
- Soltu.DM.05G013350
- Soltu.DM.06G009480
- Soltu.DM.07G001770
- Soltu.DM.08G002900
- Soltu.DM.08G019280
